C5-Branched dibasic acid metabolism - Pelolinea submarina
KEGG pathway psub00660
Organism: Pelolinea submarina (Prokaryotes > Bacteria > Chloroflexota > Pelolinea)
Genes are placed on KEGG's reference pathway by orthology. The organism may not use every step.
Class: Metabolism > Carbohydrate metabolism

Isoleucine biosynthesis, pyruvate => 2-oxobutanoate (module M00535, partly present):
(1) Pyruvate => (R)-2-Methylmalate. Reaction R07399. No gene is listed for this step.
(2) (R)-2-Methylmalate <=> 2-Methylmaleate. (R)-2-Methylmalate <=> 2-Methylmaleate + H2O (R03896, EC 4.2.1.35). Catalysed by 3-isopropylmalate/(R)-2-methylmalate dehydratase large subunit: Pelsub_P0433, Pelsub_P2053; 3-isopropylmalate/(R)-2-methylmalate dehydratase small subunit: Pelsub_P0434, Pelsub_P2052.
(3) 2-Methylmaleate <=> D-erythro-3-Methylmalate. 2-Methylmaleate + H2O <=> D-erythro-3-Methylmalate (R03898, EC 4.2.1.35). Catalysed by 3-isopropylmalate/(R)-2-methylmalate dehydratase large subunit: Pelsub_P0433, Pelsub_P2053; 3-isopropylmalate/(R)-2-methylmalate dehydratase small subunit: Pelsub_P0434, Pelsub_P2052.
(4) D-erythro-3-Methylmalate <=> 2-Oxobutanoate. 2-Oxobutanoate + CO2 + NADH + H+ <=> D-erythro-3-Methylmalate + NAD+ (R00994, EC 1.1.1.85). Catalysed by 3-isopropylmalate dehydrogenase: Pelsub_P0436.

Further reactions:
* Pyruvate => (S)-2-Acetolactate. (S)-2-Acetolactate + CO2 <=> 2 Pyruvate (R00226, EC 2.2.1.6). Catalysed by acetolactate synthase I/II/III large subunit: Pelsub_P0429; acetolactate synthase I/III small subunit: Pelsub_P0430.
* Itaconate <=> Itaconyl-CoA. ATP + Itaconate + CoA <=> ADP + Orthophosphate + Itaconyl-CoA (R02404, EC 6.2.1.5). Catalysed by succinyl-CoA synthetase alpha subunit: Pelsub_P1953; succinyl-CoA synthetase beta subunit: Pelsub_P1954.
